Organism: Kosakonia oryziphila. Proteins placed by automatic annotation (unreviewed entries).

Sub-pathway: L-histidine from 5-phospho-alpha-D-ribose 1-diphosphate
Step 1 of 9: ATP phosphoribosyltransferase (EC 2.4.2.17). Genes: hisG (GA0061070_104935, A0A1C4G363)
  1-(5-phospho-beta-D-ribosyl)-ATP + diphosphate = 5-phospho-alpha-D-ribose 1-diphosphate + ATP [RHEA:18473]
Step 3 of 9: phosphoribosyl-AMP cyclohydrolase (EC 3.5.4.19); phosphoribosyl-ATP diphosphatase (EC 3.6.1.31). Genes: hisI (GA0061070_104942, A0A1C4G2P5)
  1-(5-phospho-beta-D-ribosyl)-5'-AMP + H2O = 1-(5-phospho-beta-D-ribosyl)-5-[(5-phospho-beta-D-ribosylamino)methylideneamino]imidazole-4-carboxamide [RHEA:20049]
  1-(5-phospho-beta-D-ribosyl)-ATP + H2O = 1-(5-phospho-beta-D-ribosyl)-5'-AMP + diphosphate + H(+) [RHEA:22828]
Step 4 of 9: 1-(5-phosphoribosyl)-5-[(5-phosphoribosylamino)methylideneamino]imidazole-4-carboxamide isomerase (EC 5.3.1.16). Genes: hisA (GA0061070_104940, A0A1C4G2M7)
  1-(5-phospho-beta-D-ribosyl)-5-[(5-phospho-beta-D-ribosylamino)methylideneamino]imidazole-4-carboxamide = 5-[(5-phospho-1-deoxy-D-ribulos-1-ylimino)methylamino]-1-(5-phospho-beta-D-ribosyl)imidazole-4-carboxamide [RHEA:15469]
Step 5 of 9: imidazole glycerol-phosphate synthase (EC 4.3.2.10). Genes: hisF (GA0061070_104941, A0A1C4G3C2)
  5-[(5-phospho-1-deoxy-D-ribulos-1-ylimino)methylamino]-1-(5-phospho-beta-D-ribosyl)imidazole-4-carboxamide + L-glutamine = D-erythro-1-(imidazol-4-yl)glycerol 3-phosphate + 5-amino-1-(5-phospho-beta-D-ribosyl)imidazole-4-carboxamide + L-glutamate + H(+) [RHEA:24793]
Step 5 of 9: imidazole glycerol-phosphate synthase (EC 4.3.2.10); glutaminase (EC 3.5.1.2). Genes: hisH (GA0061070_104939, A0A1C4G2L5)
  5-[(5-phospho-1-deoxy-D-ribulos-1-ylimino)methylamino]-1-(5-phospho-beta-D-ribosyl)imidazole-4-carboxamide + L-glutamine = D-erythro-1-(imidazol-4-yl)glycerol 3-phosphate + 5-amino-1-(5-phospho-beta-D-ribosyl)imidazole-4-carboxamide + L-glutamate + H(+) [RHEA:24793]
  L-glutamine + H2O = L-glutamate + NH4(+) [RHEA:15889]
Step 6 of 9: imidazoleglycerol-phosphate dehydratase (EC 4.2.1.19); histidinol-phosphatase (EC 3.1.3.15). Genes: hisB (GA0061070_104938, A0A1C4G392)
  D-erythro-1-(imidazol-4-yl)glycerol 3-phosphate = 3-(imidazol-4-yl)-2-oxopropyl phosphate + H2O [RHEA:11040]
  L-histidinol phosphate + H2O = L-histidinol + phosphate [RHEA:14465]
Step 7 of 9: histidinol-phosphate transaminase (EC 2.6.1.9). Genes: hisC (GA0061070_104937, A0A1C4G2J2)
  L-histidinol phosphate + 2-oxoglutarate = 3-(imidazol-4-yl)-2-oxopropyl phosphate + L-glutamate [RHEA:23744]
Step 9 of 9: histidinol dehydrogenase (EC 1.1.1.23). Genes: hisD (GA0061070_104936, A0A1C4G2I3)
  L-histidinol + 2 NAD(+) + H2O = L-histidine + 2 NADH + 3 H(+) [RHEA:20641]

Pathway: L-histidine biosynthesis (amino-acid biosynthesis) in Kosakonia oryziphila.
